L-leucine degradation in Aedes albopictus

Class: Amino-acid degradation. Proteins placed by automatic annotation (unreviewed entries).

Sub-pathway: (S)-3-hydroxy-3-methylglutaryl-CoA from 3-isovaleryl-CoA
Step 1 of 3: isovaleryl-CoA dehydrogenase (EC 1.3.8.4); short-chain acyl-CoA dehydrogenase (EC 1.3.8.1). Genes: A0A023ESZ9
  3-methylbutanoyl-CoA + oxidized [electron-transfer flavoprotein] + H(+) = 3-methylbut-2-enoyl-CoA + reduced [electron-transfer flavoprotein] [RHEA:12276]
  hexanoyl-CoA + oxidized [electron-transfer flavoprotein] + H(+) = (2E)-hexenoyl-CoA + reduced [electron-transfer flavoprotein] [RHEA:43464]
  butanoyl-CoA + oxidized [electron-transfer flavoprotein] + H(+) = (2E)-butenoyl-CoA + reduced [electron-transfer flavoprotein] [RHEA:24004]
  pentanoyl-CoA + oxidized [electron-transfer flavoprotein] + H(+) = (2E)-pentenoyl-CoA + reduced [electron-transfer flavoprotein] [RHEA:43456]
Step 2 of 3: methylcrotonoyl-CoA carboxylase (EC 6.4.1.4). Genes: A0A023EU43
  3-methylbut-2-enoyl-CoA + hydrogencarbonate + ATP = 3-methyl-(2E)-glutaconyl-CoA + ADP + phosphate + H(+) [RHEA:13589]
